# Other glycan degradation - Gavia stellata (red-throated loon)
KEGG pathway gste00511
Organism: Gavia stellata (red-throated loon) (Eukaryotes > Animals > Birds > other Neoaves)
Genes are placed on KEGG's reference pathway by orthology. The organism may not use every step.
Only part of this genome's gene assignments is listed here.
Class: Metabolism > Glycan biosynthesis and metabolism

Genes
* MAN2C1 (104258132): alpha-mannosidase [K01191; EC 3.2.1.24]
* MANBA (104261863): beta-mannosidase [K01192; EC 3.2.1.25]
* FUCA1 (104254873): tissue alpha-L-fucosidase [K01206; EC 3.2.1.51]
* FUCA2 (104259003): plasma alpha-L-fucosidase [K01206; EC 3.2.1.51]
* AGA (104251106): N4-(beta-N-acetylglucosaminyl)-L-asparaginase [K01444; EC 3.5.1.26]
* GLB1 (104265002): beta-galactosidase [K12309; EC 3.2.1.23]
* MAN2B2 (104259128): epididymis-specific alpha-mannosidase [K12312; EC 3.2.1.24]
* NEU2 (104259867): sialidase-2/3/4 [K12357; EC 3.2.1.18]
* HEXB (104250405): hexosaminidase [K12373; EC 3.2.1.52]
* HEXA (104262368): hexosaminidase [K12373; EC 3.2.1.52]
* HEXD (104250984): hexosaminidase [K14459; EC 3.2.1.52]
* GBA2 (104263390): non-lysosomal glucosylceramidase [K17108; EC 3.2.1.45]
